# L484_013318 targets

Organism: Morus notabilis
Source: PlantRegMap
Method: promoter motif matches that lie in conserved elements or pass the FunTFBS conservation filter

Targets with a functional binding site (FunTFBS) (9):
hypothetical, L484_000787, L484_002195, L484_002800, L484_007177, L484_015433, L484_018334, L484_023679, L484_025169

Targets with a motif in a conserved element (135):
Chalcone, Cytochrome, Flavin-containing, L484_000794, L484_001578, L484_001852, L484_001891, L484_001892, L484_001997, L484_002404, L484_002719, L484_003825, L484_003978, L484_004511, L484_004512, L484_004831, L484_005158, L484_005235, L484_005486, L484_005609, L484_005872, L484_006321, L484_006489, L484_006490, L484_007003,
L484_007004, L484_007123, L484_007644, L484_008065, L484_008262, L484_008293, L484_008323, L484_008881, L484_008902, L484_008934, L484_009174, L484_009637, L484_010286, L484_010798, L484_010975, L484_011158, L484_011465, L484_011544, L484_011552, L484_011736, L484_011742, L484_011864, L484_011869, L484_011901, L484_012158,
L484_013171, L484_013189, L484_013312, L484_013420, L484_013521, L484_013626, L484_013778, L484_014085, L484_014105, L484_014180, L484_014345, L484_014437, L484_014471, L484_014543, L484_014592, L484_014649, L484_015178, L484_015308, L484_015680, L484_016038, L484_016237, L484_016312, L484_016453, L484_016715, L484_016868,
L484_016916, L484_016928, L484_016988, L484_017028, L484_017368, L484_017725, L484_018024, L484_018046, L484_018047, L484_018275, L484_018650, L484_018722, L484_019038, L484_019321, L484_019441, L484_020016, L484_020324, L484_020333, L484_020334, L484_020478, L484_020792, L484_020938, L484_021030, L484_021220, L484_021647,
L484_021865, L484_021902, L484_022033, L484_022088, L484_022290, L484_022312, L484_022636, L484_022656, L484_022837, L484_022856, L484_023231, L484_023301, L484_023770, L484_023836, L484_024113, L484_024574, L484_024885, L484_024891, L484_025027, L484_025327, L484_025422, L484_025466, L484_025811, L484_025829, L484_025863,
L484_026213, L484_026274, L484_026661, L484_027185, L484_027262, L484_027430, L484_027480, L484_027648, L484_028047, MADS-box
